L-cysteine biosynthesis in Vandammella animalimorsus

Class: Amino-acid biosynthesis. Proteins placed by automatic annotation (unreviewed entries).

Sub-pathway: L-cysteine from L-serine
Step 2 of 2: cysteine synthase (EC 2.5.1.47). Genes: CK625_13015 (A0A2A2A8W5), cysK (CK625_11220, A0A2A2AFJ4)
  O-acetyl-L-serine + hydrogen sulfide = L-cysteine + acetate [RHEA:14829]
